Pyruvate fermentation to lactate in Brachyspira intermedia PWS/A

Class: Fermentation. Proteins placed by automatic annotation (unreviewed entries).

Sub-pathway: (S)-lactate from pyruvate
Step 1 of 1: L-lactate dehydrogenase (EC 1.1.1.27). Genes: ldh (Bint_0034, G0ENZ6)
  (S)-lactate + NAD(+) = pyruvate + NADH + H(+) [RHEA:23444]
